One subsystem of 2219225.11 (emmamglass/ProbioticsAndWomensHealth), a genome-scale metabolic model of Pseudomonas asiatica: 3 reactions and 1 gene.
The model file names no subsystems; reactions are grouped by the subsystem or pathway that their identifiers have in BiGG, VMH, KEGG or MetaCyc, so a group may be only a fragment of its pathway.

1. (-)-Limonene,NADPH:oxygen oxidoreductase (6-hydroxylating), EC 1.14.13.48
   NADPH + O2 + H+ + Limonene => (-)-trans-Carveol + H2O + NADP  (cytosol)
   Genes: ag:AAC25032

2. Carveol Dehydrogenase, EC 1.1.1.243
   NADP + (-)-trans-Carveol <=> Carvol + NADPH + H+  (cytosol)
   Genes: ag:AAC25032

3. (-)-Limonene,NADPH:oxygen oxidoreductase (7-hydroxylating), EC 1.14.13.49
   NADPH + O2 + H+ + Limonene => Perillyl alcohol + H2O + NADP  (cytosol)
   Genes: ag:AAC25032

Subsystem: Monoterpenoid biosynthesis